# Secondary metabolism > terpenoids > cycloartenol biosynthesis

Organism: Phyllostachys edulis
Source: MapMan bin assignment (PLAZA 5.0)

Secondary metabolism > terpenoids > cycloartenol biosynthesis > squalene synthase (5):
PH02Gene42720, PH02Gene43157, PH02Gene15780, PH02Gene50125, PH02Gene27859

Secondary metabolism > terpenoids > cycloartenol biosynthesis > squalene epoxidase (5):
- PH02Gene43841
- PH02Gene29274
- PH02Gene49226
- PH02Gene19154
- PH02Gene18862

Secondary metabolism > terpenoids > cycloartenol biosynthesis > cycloartenol synthase (2):
- PH02Gene14338
- PH02Gene29384

Identifier: 9.1.5
Parent bin: Secondary metabolism > terpenoids
Child terms with annotated genes: Secondary metabolism > terpenoids > cycloartenol biosynthesis > squalene synthase (5); Secondary metabolism > terpenoids > cycloartenol biosynthesis > squalene epoxidase (5); Secondary metabolism > terpenoids > cycloartenol biosynthesis > cycloartenol synthase (2)
